Organism: Acanthopleuribacter pedis. Proteins placed by automatic annotation (unreviewed entries).

Sub-pathway: L-histidine from 5-phospho-alpha-D-ribose 1-diphosphate
Step 1 of 9: ATP phosphoribosyltransferase (EC 2.4.2.17). Genes: J3U88_17265 (A0A8J7QL34)
  1-(5-phospho-beta-D-ribosyl)-ATP + diphosphate = 5-phospho-alpha-D-ribose 1-diphosphate + ATP [RHEA:18473]
Step 3 of 9: phosphoribosyl-AMP cyclohydrolase (EC 3.5.4.19); phosphoribosyl-ATP diphosphatase (EC 3.6.1.31). Genes: J3U88_17290 (A0A8J7U593)
  1-(5-phospho-beta-D-ribosyl)-5'-AMP + H2O = 1-(5-phospho-beta-D-ribosyl)-5-[(5-phospho-beta-D-ribosylamino)methylideneamino]imidazole-4-carboxamide [RHEA:20049]
  1-(5-phospho-beta-D-ribosyl)-ATP + H2O = 1-(5-phospho-beta-D-ribosyl)-5'-AMP + diphosphate + H(+) [RHEA:22828]
Step 5 of 9: imidazole glycerol-phosphate synthase (EC 4.3.2.10). Genes: hisF (J3U88_17285, A0A8J7Q9K2)
  5-[(5-phospho-1-deoxy-D-ribulos-1-ylimino)methylamino]-1-(5-phospho-beta-D-ribosyl)imidazole-4-carboxamide + L-glutamine = D-erythro-1-(imidazol-4-yl)glycerol 3-phosphate + 5-amino-1-(5-phospho-beta-D-ribosyl)imidazole-4-carboxamide + L-glutamate + H(+) [RHEA:24793]
Step 5 of 9: imidazole glycerol-phosphate synthase (EC 4.3.2.10); glutaminase (EC 3.5.1.2). Genes: hisH (J3U88_17280, A0A8J7QH24)
  5-[(5-phospho-1-deoxy-D-ribulos-1-ylimino)methylamino]-1-(5-phospho-beta-D-ribosyl)imidazole-4-carboxamide + L-glutamine = D-erythro-1-(imidazol-4-yl)glycerol 3-phosphate + 5-amino-1-(5-phospho-beta-D-ribosyl)imidazole-4-carboxamide + L-glutamate + H(+) [RHEA:24793]
  L-glutamine + H2O = L-glutamate + NH4(+) [RHEA:15889]
Step 6 of 9: imidazoleglycerol-phosphate dehydratase (EC 4.2.1.19). Genes: hisB (J3U88_17275, A0A8J7QLL6)
  D-erythro-1-(imidazol-4-yl)glycerol 3-phosphate = 3-(imidazol-4-yl)-2-oxopropyl phosphate + H2O [RHEA:11040]

Pathway: L-histidine biosynthesis (amino-acid biosynthesis) in Acanthopleuribacter pedis.
